Regulon: AHYPO_019392 targets
Species: Amaranthus hypochondriacus
Database: PlantRegMap
Method: promoter scan with the factor's binding motif, no further support

Genes with the motif in their promoter (157):
AHYPO_004423, AHYPO_002048, AHYPO_011644, AHYPO_019605, AHYPO_020006, AHYPO_013912, AHYPO_008399, AHYPO_014318, AHYPO_019907, AHYPO_002746, AHYPO_003054, AHYPO_011612, AHYPO_004512, AHYPO_013822, AHYPO_020617, AHYPO_016058, AHYPO_016185, AHYPO_016849, AHYPO_016397, AHYPO_005783, AHYPO_010507, AHYPO_002175, AHYPO_020568, AHYPO_008076, AHYPO_000614,
AHYPO_003672, AHYPO_007283, AHYPO_017420, AHYPO_007934, AHYPO_021067, AHYPO_005722, AHYPO_012317, AHYPO_012454, AHYPO_009778, AHYPO_011966, AHYPO_018499, AHYPO_007433, AHYPO_017083, AHYPO_018810, AHYPO_002542, AHYPO_019375, AHYPO_019448, AHYPO_010338, AHYPO_017433, AHYPO_009290, AHYPO_005063, AHYPO_018672, AHYPO_004859, AHYPO_002797, AHYPO_000038,
AHYPO_017858, AHYPO_020641, AHYPO_011909, AHYPO_018410, AHYPO_011404, AHYPO_008331, AHYPO_007661, AHYPO_020251, AHYPO_007761, AHYPO_016217, AHYPO_018916, AHYPO_019616, AHYPO_017020, AHYPO_016597, AHYPO_021832, AHYPO_010881, AHYPO_007752, AHYPO_006517, AHYPO_012382, AHYPO_018511, AHYPO_004874, AHYPO_014726, AHYPO_016540, AHYPO_014517, AHYPO_008381,
AHYPO_008137, AHYPO_012029, AHYPO_021811, AHYPO_003323, AHYPO_011495, AHYPO_011709, AHYPO_013102, AHYPO_003071, AHYPO_010301, AHYPO_007958, AHYPO_004110, AHYPO_011322, AHYPO_013726, AHYPO_006630, AHYPO_012436, AHYPO_015729, AHYPO_020339, AHYPO_012488, AHYPO_015333, AHYPO_003334, AHYPO_011173, AHYPO_000552, AHYPO_019421, AHYPO_000790, AHYPO_015196,
AHYPO_015074, AHYPO_014461, AHYPO_020792, AHYPO_020733, AHYPO_014632, AHYPO_000065, AHYPO_014398, AHYPO_010075, AHYPO_006019, AHYPO_022721, AHYPO_018579, AHYPO_003407, AHYPO_008550, AHYPO_000604, AHYPO_022166, AHYPO_022755, AHYPO_022825, AHYPO_016768, AHYPO_008700, AHYPO_013920, AHYPO_022518, AHYPO_007793, AHYPO_000836, AHYPO_001628, AHYPO_022704,
AHYPO_003204, AHYPO_008914, AHYPO_016226, AHYPO_010256, AHYPO_004772, AHYPO_003213, AHYPO_013521, AHYPO_019553, AHYPO_019840, AHYPO_020693, AHYPO_011031, AHYPO_012342, AHYPO_022267, AHYPO_017543, AHYPO_010583, AHYPO_002387, AHYPO_019025, AHYPO_003140, AHYPO_002844, AHYPO_008364, AHYPO_011997, AHYPO_011606, AHYPO_018054, AHYPO_021132, AHYPO_016398,
AHYPO_016727, AHYPO_003508, AHYPO_013763, AHYPO_012205, AHYPO_013050, AHYPO_015033, AHYPO_003722
